Exchange/demand reaction in Lachnospiraceae nov ERR1022380
Subsystem of AGORA2 Lachnospiraceae nov ERR1022380, a genome-scale metabolic model of Lachnospiraceae nov ERR1022380, version 2.01. It holds 130 reactions and 115 genes.
Reactions are grouped by the subsystem they have in other AGORA2 strains.

1. Demand for ATP, Cytosolic
   ATP + Water => ADP + proton + hydrogenphosphate  (cytoplasm)

2. DNA replication
   => DNA replication  (cytoplasm)
   Genes: (ERR1022380.contigs.RAST.CDS.4653 or ERR1022380.contigs.RAST.CDS.1765) and ERR1022380.contigs.RAST.CDS.2619 and (ERR1022380.contigs.RAST.CDS.1154 or ERR1022380.contigs.RAST.CDS.1742 or ERR1022380.contigs.RAST.CDS.3904) and ERR1022380.contigs.RAST.CDS.2620 and ERR1022380.contigs.RAST.CDS.2173 and unknown gene and (ERR1022380.contigs.RAST.CDS.1730 or ERR1022380.contigs.RAST.CDS.4508 or ERR1022380.contigs.RAST.CDS.1302) and ERR1022380.contigs.RAST.CDS.1134 and (ERR1022380.contigs.RAST.CDS.1119 or ERR1022380.contigs.RAST.CDS.200 or ERR1022380.contigs.RAST.CDS.1351) and (ERR1022380.contigs.RAST.CDS.1689 or ERR1022380.contigs.RAST.CDS.3056) and unknown gene and ERR1022380.contigs.RAST.CDS.2060 and ERR1022380.contigs.RAST.CDS.3985 and unknown gene and ERR1022380.contigs.RAST.CDS.2059 and ERR1022380.contigs.RAST.CDS.1789 and (ERR1022380.contigs.RAST.CDS.1441 or ERR1022380.contigs.RAST.CDS.2055) and unknown gene and (ERR1022380.contigs.RAST.CDS.2056 or ERR1022380.contigs.RAST.CDS.1442) and ERR1022380.contigs.RAST.CDS.3831 and ERR1022380.contigs.RAST.CDS.2751 and ERR1022380.contigs.RAST.CDS.2668 and (ERR1022380.contigs.RAST.CDS.4595 or ERR1022380.contigs.RAST.CDS.4613 or ERR1022380.contigs.RAST.CDS.1951)

3. Protein biosynthesis
   => Protein biosynthesis  (cytoplasm)
   Genes: ERR1022380.contigs.RAST.CDS.2272 and ERR1022380.contigs.RAST.CDS.4155 and ERR1022380.contigs.RAST.CDS.673 and ERR1022380.contigs.RAST.CDS.3670 and ERR1022380.contigs.RAST.CDS.3772 and ERR1022380.contigs.RAST.CDS.4170 and ERR1022380.contigs.RAST.CDS.3971 and ERR1022380.contigs.RAST.CDS.4156 and ERR1022380.contigs.RAST.CDS.2309 and ERR1022380.contigs.RAST.CDS.2488 and ERR1022380.contigs.RAST.CDS.4165 and ERR1022380.contigs.RAST.CDS.4209 and ERR1022380.contigs.RAST.CDS.2149 and ERR1022380.contigs.RAST.CDS.4169 and ERR1022380.contigs.RAST.CDS.4172 and ERR1022380.contigs.RAST.CDS.327 and ERR1022380.contigs.RAST.CDS.4183 and ERR1022380.contigs.RAST.CDS.4163 and ERR1022380.contigs.RAST.CDS.2068 and ERR1022380.contigs.RAST.CDS.1103 and ERR1022380.contigs.RAST.CDS.448 and ERR1022380.contigs.RAST.CDS.4174 and ERR1022380.contigs.RAST.CDS.1796 and ERR1022380.contigs.RAST.CDS.4167 and ERR1022380.contigs.RAST.CDS.2150 and ERR1022380.contigs.RAST.CDS.2373 and unknown gene and ERR1022380.contigs.RAST.CDS.540 and ERR1022380.contigs.RAST.CDS.682 and ERR1022380.contigs.RAST.CDS.1722 and ERR1022380.contigs.RAST.CDS.1118 and unknown gene and ERR1022380.contigs.RAST.CDS.2305 and ERR1022380.contigs.RAST.CDS.446 and ERR1022380.contigs.RAST.CDS.3187 and ERR1022380.contigs.RAST.CDS.2306 and ERR1022380.contigs.RAST.CDS.4182 and ERR1022380.contigs.RAST.CDS.4175 and ERR1022380.contigs.RAST.CDS.906 and ERR1022380.contigs.RAST.CDS.4185 and ERR1022380.contigs.RAST.CDS.4161 and ERR1022380.contigs.RAST.CDS.4210 and ERR1022380.contigs.RAST.CDS.4168 and unknown gene and ERR1022380.contigs.RAST.CDS.4506 and ERR1022380.contigs.RAST.CDS.4166 and ERR1022380.contigs.RAST.CDS.2421 and ERR1022380.contigs.RAST.CDS.447 and unknown gene and ERR1022380.contigs.RAST.CDS.2416 and ERR1022380.contigs.RAST.CDS.4164 and ERR1022380.contigs.RAST.CDS.2792 and (ERR1022380.contigs.RAST.CDS.1797 or ERR1022380.contigs.RAST.CDS.445) and ERR1022380.contigs.RAST.CDS.2298 and ERR1022380.contigs.RAST.CDS.4162 and ERR1022380.contigs.RAST.CDS.1771 and ERR1022380.contigs.RAST.CDS.4181 and ERR1022380.contigs.RAST.CDS.1747 and ERR1022380.contigs.RAST.CDS.533 and ERR1022380.contigs.RAST.CDS.4171 and ERR1022380.contigs.RAST.CDS.4159 and (ERR1022380.contigs.RAST.CDS.2146 or ERR1022380.contigs.RAST.CDS.4429) and ERR1022380.contigs.RAST.CDS.4160 and ERR1022380.contigs.RAST.CDS.3186 and ERR1022380.contigs.RAST.CDS.4158 and ERR1022380.contigs.RAST.CDS.2271 and ERR1022380.contigs.RAST.CDS.3983 and ERR1022380.contigs.RAST.CDS.678 and ERR1022380.contigs.RAST.CDS.4157 and unknown gene and ERR1022380.contigs.RAST.CDS.1418 and ERR1022380.contigs.RAST.CDS.531 and ERR1022380.contigs.RAST.CDS.1120 and ERR1022380.contigs.RAST.CDS.4173 and unknown gene and ERR1022380.contigs.RAST.CDS.1729 and ERR1022380.contigs.RAST.CDS.1505

4. RNA transcription
   => RNA transcription  (cytoplasm)
   Genes: unknown gene and ERR1022380.contigs.RAST.CDS.4184 and ERR1022380.contigs.RAST.CDS.1688 and ERR1022380.contigs.RAST.CDS.2418 and unknown gene and (ERR1022380.contigs.RAST.CDS.3537 or ERR1022380.contigs.RAST.CDS.2174 or ERR1022380.contigs.RAST.CDS.2645) and ERR1022380.contigs.RAST.CDS.449 and ERR1022380.contigs.RAST.CDS.450 and unknown genes and ERR1022380.contigs.RAST.CDS.3482 and ERR1022380.contigs.RAST.CDS.2069 and ERR1022380.contigs.RAST.CDS.1056

Boundary reactions, cytoplasm, leaves the system: 4-Hydroxy-benzyl alcohol; 5-deoxyribose; Biotin.

Boundary reactions, cytoplasm, both ways: 4,5-dihydroxy-2,3-pentanedione; Produced biomass; Peptidoglycan polymer (n-1 subunits).

Boundary reactions, extracellular, both ways: meso-2,6-Diaminoheptanedioate; 4-Aminobutanoate; Acetate; Acetaldehyde; N-acetyl-D-glucosamine; Adenosylcobalamin; L-alanine; L-alanyl-L-aspartate; L-alanyl-L-glutamine; L-alanyl-L-glutamate; L-alanylglycine; L-alanyl-L-histidine; L-alanyl-L-leucine; L-alanyl-L-threonine; Allantoin; L-arabinose; Arbutin; L-arginine; Arsenobetaine; (R)-3-hydroxybutyrate; Biotin; benzoate; Benzamide; calcium(2+); Cob(I)alamin; Cob(II)alamin; Cadmium; cellobiose; L-cysteinylglycine; Citrate; Chloride; Carbon dioxide; Co2+; chromate; cytosine; crotonobetaine; Cu2+; 2-deoxy-D-ribose; Ethanolamine; Ethanol; Fe2+; Fe3+; Folate; Formate; D-Fructose; Fumarate; D-Galactose; galactitol; D-Glucosamine; gamma-butyrobetaine; D-glucose; L-glutamate; Glycine; Glycyl-L-asparagine; Glycyl-L-aspartate; glycine betaine; Glycerol 3-phosphate; Gly-Cys; Glycyl-L-glutamine; Glycyl-L-glutamate; Glycylleucine; Glycyl-L-methionine; Glycylphenylalanine; Glycylproline; Glycyl-L-tyrosine; proton; Water; Hg2+; L-histidine; Hypoxanthine; L-isoleucine; potassium; D-lactate; L-leucine; L-lysine; Maltose; Maltohexaose; maltotriose; D-Mannose; D-Methionine; L-methionine; L-methionyl-L-alanine; L-methionine-R-sulfoxide; L-Methionine Sulfoxide; magnesium; Mn2+; D-Mannitol; Menaquinone 7; Sodium; Ammonium; Nitrate; O2; octadecanoate (n-C18:0); Ornithine; Lead; L-phenylalanine; Protoheme; hydrogenphosphate; (R)-Pantothenate; Diphosphate; L-proline; Putrescine; D-ribose; Riboflavin; Salicin; D-glucitol; Siroheme; sulfate; Spermidine; Succinate; Sucrose; Taurine; Thiamin; Thymidine; Trehalose; L-tyrosine; uracil; L-valine; aldehydo-D-xylose; Zinc.

Genes: ERR1022380.contigs.RAST.CDS.4653, ERR1022380.contigs.RAST.CDS.1765, ERR1022380.contigs.RAST.CDS.2619, ERR1022380.contigs.RAST.CDS.1154, ERR1022380.contigs.RAST.CDS.1742, ERR1022380.contigs.RAST.CDS.3904, ERR1022380.contigs.RAST.CDS.2620, ERR1022380.contigs.RAST.CDS.2173, ERR1022380.contigs.RAST.CDS.1730, ERR1022380.contigs.RAST.CDS.4508, ERR1022380.contigs.RAST.CDS.1302, ERR1022380.contigs.RAST.CDS.1134, ERR1022380.contigs.RAST.CDS.1119, ERR1022380.contigs.RAST.CDS.200, ERR1022380.contigs.RAST.CDS.1351, ERR1022380.contigs.RAST.CDS.1689, ERR1022380.contigs.RAST.CDS.3056, ERR1022380.contigs.RAST.CDS.2060, ERR1022380.contigs.RAST.CDS.3985, ERR1022380.contigs.RAST.CDS.2059, ERR1022380.contigs.RAST.CDS.1789, ERR1022380.contigs.RAST.CDS.1441, ERR1022380.contigs.RAST.CDS.2055, ERR1022380.contigs.RAST.CDS.2056, ERR1022380.contigs.RAST.CDS.1442, ERR1022380.contigs.RAST.CDS.3831, ERR1022380.contigs.RAST.CDS.2751, ERR1022380.contigs.RAST.CDS.2668, ERR1022380.contigs.RAST.CDS.4595, ERR1022380.contigs.RAST.CDS.4613, ERR1022380.contigs.RAST.CDS.1951, ERR1022380.contigs.RAST.CDS.2272, ERR1022380.contigs.RAST.CDS.4155, ERR1022380.contigs.RAST.CDS.673, ERR1022380.contigs.RAST.CDS.3670, ERR1022380.contigs.RAST.CDS.3772, ERR1022380.contigs.RAST.CDS.4170, ERR1022380.contigs.RAST.CDS.3971, ERR1022380.contigs.RAST.CDS.4156, ERR1022380.contigs.RAST.CDS.2309, ERR1022380.contigs.RAST.CDS.2488, ERR1022380.contigs.RAST.CDS.4165, ERR1022380.contigs.RAST.CDS.4209, ERR1022380.contigs.RAST.CDS.2149, ERR1022380.contigs.RAST.CDS.4169, ERR1022380.contigs.RAST.CDS.4172, ERR1022380.contigs.RAST.CDS.327, ERR1022380.contigs.RAST.CDS.4183, ERR1022380.contigs.RAST.CDS.4163, ERR1022380.contigs.RAST.CDS.2068, ERR1022380.contigs.RAST.CDS.1103, ERR1022380.contigs.RAST.CDS.448, ERR1022380.contigs.RAST.CDS.4174, ERR1022380.contigs.RAST.CDS.1796, ERR1022380.contigs.RAST.CDS.4167, ERR1022380.contigs.RAST.CDS.2150, ERR1022380.contigs.RAST.CDS.2373, ERR1022380.contigs.RAST.CDS.540, ERR1022380.contigs.RAST.CDS.682, ERR1022380.contigs.RAST.CDS.1722, ERR1022380.contigs.RAST.CDS.1118, ERR1022380.contigs.RAST.CDS.2305, ERR1022380.contigs.RAST.CDS.446, ERR1022380.contigs.RAST.CDS.3187, ERR1022380.contigs.RAST.CDS.2306, ERR1022380.contigs.RAST.CDS.4182, ERR1022380.contigs.RAST.CDS.4175, ERR1022380.contigs.RAST.CDS.906, ERR1022380.contigs.RAST.CDS.4185, ERR1022380.contigs.RAST.CDS.4161, ERR1022380.contigs.RAST.CDS.4210, ERR1022380.contigs.RAST.CDS.4168, ERR1022380.contigs.RAST.CDS.4506, ERR1022380.contigs.RAST.CDS.4166, ERR1022380.contigs.RAST.CDS.2421, ERR1022380.contigs.RAST.CDS.447, ERR1022380.contigs.RAST.CDS.2416, ERR1022380.contigs.RAST.CDS.4164, ERR1022380.contigs.RAST.CDS.2792, ERR1022380.contigs.RAST.CDS.1797, ERR1022380.contigs.RAST.CDS.445, ERR1022380.contigs.RAST.CDS.2298, ERR1022380.contigs.RAST.CDS.4162, ERR1022380.contigs.RAST.CDS.1771, ERR1022380.contigs.RAST.CDS.4181, ERR1022380.contigs.RAST.CDS.1747, ERR1022380.contigs.RAST.CDS.533, ERR1022380.contigs.RAST.CDS.4171, ERR1022380.contigs.RAST.CDS.4159, ERR1022380.contigs.RAST.CDS.2146, ERR1022380.contigs.RAST.CDS.4429, ERR1022380.contigs.RAST.CDS.4160, ERR1022380.contigs.RAST.CDS.3186, ERR1022380.contigs.RAST.CDS.4158, ERR1022380.contigs.RAST.CDS.2271, ERR1022380.contigs.RAST.CDS.3983, ERR1022380.contigs.RAST.CDS.678, ERR1022380.contigs.RAST.CDS.4157, ERR1022380.contigs.RAST.CDS.1418, ERR1022380.contigs.RAST.CDS.531, ERR1022380.contigs.RAST.CDS.1120, ERR1022380.contigs.RAST.CDS.4173, ERR1022380.contigs.RAST.CDS.1729, ERR1022380.contigs.RAST.CDS.1505, ERR1022380.contigs.RAST.CDS.4184, ERR1022380.contigs.RAST.CDS.1688, ERR1022380.contigs.RAST.CDS.2418, ERR1022380.contigs.RAST.CDS.3537, ERR1022380.contigs.RAST.CDS.2174, ERR1022380.contigs.RAST.CDS.2645, ERR1022380.contigs.RAST.CDS.449, ERR1022380.contigs.RAST.CDS.450, ERR1022380.contigs.RAST.CDS.3482, ERR1022380.contigs.RAST.CDS.2069, ERR1022380.contigs.RAST.CDS.1056